L-arginine biosynthesis in Kocuria coralli

Class: Amino-acid biosynthesis. Proteins placed by automatic annotation (unreviewed entries).

Sub-pathway: N(2)-acetyl-L-ornithine from L-glutamate
Step 1 of 4: amino-acid N-acetyltransferase (EC 2.3.1.1); glutamate N-acetyltransferase (EC 2.3.1.35). Genes: argJ (FCK90_11630, A0A5J5KV55)
  L-glutamate + acetyl-CoA = N-acetyl-L-glutamate + CoA + H(+) [RHEA:24292]
  N(2)-acetyl-L-ornithine + L-glutamate = N-acetyl-L-glutamate + L-ornithine [RHEA:15349]
Step 2 of 4: acetylglutamate kinase (EC 2.7.2.8). Genes: argB (FCK90_11635, A0A5J5KXB4)
  N-acetyl-L-glutamate + ATP = N-acetyl-L-glutamyl 5-phosphate + ADP [RHEA:14629]
Step 3 of 4: N-acetyl-gamma-glutamyl-phosphate reductase (EC 1.2.1.38). Genes: argC (FCK90_11625, A0A5J5KVG9)
  N-acetyl-L-glutamate 5-semialdehyde + phosphate + NADP(+) = N-acetyl-L-glutamyl 5-phosphate + NADPH + H(+) [RHEA:21588]

Sub-pathway: carbamoyl phosphate from bicarbonate
Step 1 of 1: carbamoyl-phosphate synthase (glutamine-hydrolyzing) (EC 6.3.5.5). Genes: carA (FCK90_04045, A0A5J5L1K4)
  hydrogencarbonate + L-glutamine + 2 ATP + H2O = carbamoyl phosphate + L-glutamate + 2 ADP + phosphate + 2 H(+) [RHEA:18633]
  L-glutamine + H2O = L-glutamate + NH4(+) [RHEA:15889]
Step 1 of 1: carbamoyl-phosphate synthase (glutamine-hydrolyzing) (EC 6.3.5.5); carbamoyl-phosphate synthase (ammonia) (EC 6.3.4.16). Genes: carB (FCK90_04040, A0A5J5KZH6)
  hydrogencarbonate + L-glutamine + 2 ATP + H2O = carbamoyl phosphate + L-glutamate + 2 ADP + phosphate + 2 H(+) [RHEA:18633]
  hydrogencarbonate + NH4(+) + 2 ATP = carbamoyl phosphate + 2 ADP + phosphate + 2 H(+) [RHEA:18029]

Sub-pathway: L-arginine from L-ornithine and carbamoyl phosphate
Step 2 of 3: argininosuccinate synthase (EC 6.3.4.5). Genes: argG (FCK90_11685, A0A5J5KXS0)
  L-citrulline + L-aspartate + ATP = 2-(N(omega)-L-arginino)succinate + AMP + diphosphate + H(+) [RHEA:10932]
Step 3 of 3: argininosuccinate lyase (EC 4.3.2.1). Genes: argH (FCK90_11690, A0A5J5KVH9)
  2-(N(omega)-L-arginino)succinate = fumarate + L-arginine [RHEA:24020]

Not placed at a step:
Other members. Genes: argR (FCK90_11650, A0A5J5KXI0)
